One subsystem of EMBL GEMs Yaniella halotolerans DSM 15476, a genome-scale metabolic model of Yaniella halotolerans DSM 15476: 3 reactions and 6 genes.
The model file names no subsystems; reactions are grouped by the subsystem or pathway that their identifiers have in BiGG, VMH, KEGG or MetaCyc, so a group may be only a fragment of its pathway.

1. Fatty acid  CoA ligase  hexadecanoate, EC 6.2.1.3
   ATP + CoA + Hexadecanoate (n-C16:0) => AMP + Palmitoyl-CoA (n-C16:0CoA) + Diphosphate  (cytosol)
   Genes: WP_022869151.1 or WP_022869549.1 or WP_022869866.1 or WP_022870371.1 or WP_022870610.1 or WP_084677371.1

2. Fatty acid  CoA ligase  hexadecenoate
   ATP + CoA + Hexadecenoate (n-C16:1) => AMP + Hexadecenoyl-CoA (n-C16:1CoA) + Diphosphate  (cytosol)
   Genes: WP_022869151.1 or WP_022869866.1 or WP_022870371.1

3. Fatty acid  CoA ligase  octadecenoate
   ATP + CoA + Octadecenoate (n-C18:1) => AMP + Octadecenoyl-CoA (n-C18:1CoA) + Diphosphate  (cytosol)
   Genes: WP_022869151.1 or WP_022869866.1 or WP_022870371.1

Subsystem: Fatty acid activation